Trim63
Organism: Rattus norvegicus (translated from human by orthology)
Evidence: text mining, prediction, high-throughput screens or automatic expansion of pathway diagrams; not curated as such by hand
Identifier: Q91Z63
Protein name: E3 ubiquitin-protein ligase TRIM63

Text-mined or predicted regulation:
- Irf1 induces transcription of Trim63 [ExTRI; PMID 10557076, 10934221, 11473119, 12493643, 12672806, 18641303, 20308629, 22053985, 22547704, 9795374]
- Irf2 induces transcription of Trim63 [ExTRI; PMID 12493643, 12672806, 18291530]
- Spi1 induces transcription of Trim63 [ExTRI; PMID 16272311, 21228327, 21757649]
- Sp1 (Transcription factor Sp1) induces transcription of Trim63 [ExTRI; PMID 10954564, 22469463]
- A0A0G2JXN7 induces transcription of Trim63 [ExTRI; PMID 16272311]
- A0A8I6AJP7 induces transcription of Trim63 [ExTRI; PMID 21228327]
- A6HC66 induces transcription of Trim63 [ExTRI; PMID 19287494]
- Esr1 induces transcription of Trim63 [ExTRI, PAZAR, DoRothEA confidence D; PMID 23626011]
- Irf3 induces transcription of Trim63 [ExTRI; PMID 23303785]
- Irf5 induces transcription of Trim63 [ExTRI; PMID 22053985]
- Mef2a induces transcription of Trim63 [ExTRI; PMID 21921267]
- Myog induces transcription of Trim63 [GEREDB; PMID 20887891]
- Nr1h3 induces transcription of Trim63 [ExTRI; PMID 21757649]
- Transcription factors without a cited paper, each regulates transcription of Trim63: A6IHU9, Egr1, Fos, Gata3, Hnf4a, Mitf, Tfap2c [PAZAR, DoRothEA confidence D]; Irf9 [ReMap, DoRothEA confidence D]; Tal1 [ENCODE-proximal]